Organism: Mus musculus (translated from human by orthology)

Regulation collected from pathway and interaction resources:
1. Nlgn1 (Neuroligin-1) activates [this gene product] [CellPhoneDB, CellTalkDB, EMBRACE, Fantom5, Ramilowski2015, SIGNOR, connectomeDB2020, iTALK, talklr; PMID 7736595, 18923512]
2. Nlgn2 (Neuroligin-2) activates [this gene product] [CellPhoneDB, CellTalkDB, EMBRACE, Fantom5, HPMR, Ramilowski2015, SIGNOR, Wang, connectomeDB2020, iTALK; PMID 8576240, 18923512]
3. Nlgn3 activates [this gene product] [CellPhoneDB, CellTalkDB, Fantom5, HPMR, HPRD, Ramilowski2015, SIGNOR, Wang, connectomeDB2020, iTALK; PMID 8576240, 18923512]
4. Fgfr4 acts on [this gene product] [Cellinker; PMID 32589946]
5. Nxph1 (Neurexophilin-1) activates [this gene product] [CellTalkDB, EMBRACE, Fantom5, HPMR, Ramilowski2015, Wang, connectomeDB2020, iTALK; PMID 9856994]
6. Nxph3 (Neurexophilin-3) activates [this gene product] [CellTalkDB, EMBRACE, Fantom5, HPMR, Ramilowski2015, Wang, connectomeDB2020, iTALK; PMID 9856994]
7. Tnfrsf11b (Tumor necrosis factor receptor superfamily member 11B) acts on [this gene product] [Cellinker; PMID 32589946]
8. Binding partners, no direction known: Ddx24 [HPRD, SPIKE; PMID 16169070]

Target: Nrxn2
Identifier: E9PUN2
Protein name: Neurexin-2-beta